Pectin degradation in Bifidobacterium avesanii

Class: Glycan metabolism. Proteins placed by automatic annotation (unreviewed entries).

Sub-pathway: 2-dehydro-3-deoxy-D-gluconate from pectin
Step 1 of 5: pectinesterase (EC 3.1.1.11). Genes: GFD22_09435 (A0A7K3TJQ7)
  [(1->4)-alpha-D-galacturonosyl methyl ester](n) + n H2O = [(1->4)-alpha-D-galacturonosyl](n) + n methanol + n H(+) [RHEA:22380]
